# Amino acid metabolism > biosynthesis > aspartate family > aspartate-derived amino acids > methionine > salvage pathway > methylthioribose kinase (MTK)

Organism: Aegilops tauschii
Source: MapMan bin assignment (PLAZA 5.0)

Genes assigned to this bin (1):
- AET2Gv21188900

Identifier: 4.1.2.2.6.4.2
Parent bin: Amino acid metabolism > biosynthesis > aspartate family > aspartate-derived amino acids > methionine > salvage pathway
